Mannan Metabolism in Xylella taiwanensis PLS229
Subsystem of EMBL GEMs Xylella taiwanensis PLS229, a genome-scale metabolic model of Xylella taiwanensis PLS229. It holds 3 reactions and 1 gene.
The model file names no subsystems; reactions are grouped by the subsystem or pathway that their identifiers have in BiGG, VMH, KEGG or MetaCyc, so a group may be only a fragment of its pathway.

- H2O + Mannotetraose -> D-Mannose + Mannotriose (beta-1,4) in the cytosol. Mannase, encoded by PLS229_RS11275 [WP_038269809_1].
- H2O + Mannotriose (beta-1,4) -> D-Mannose + Mannobiose (beta-1,4) in the cytosol. Mannase, encoded by PLS229_RS11275 [WP_038269809_1].
- H2O + Mannobiose (beta-1,4) -> 2 D-Mannose in the cytosol. Mannase, encoded by PLS229_RS11275 [WP_038269809_1].